A KEGG organism pathway
Organism: Candidatus Peribacter riflensis (Prokaryotes > Bacteria > Bacteria incertae sedis > Peribacter)
Projected from a reference pathway through KEGG orthologs, so not all of it need apply to this organism.
Only part of this genome's gene assignments is listed here.

## Genes
* PeribacterA2_0026: large subunit ribosomal protein L15 [K02876]
* PeribacterA2_0013: large subunit ribosomal protein L16 [K02878]
* PeribacterA2_0036: large subunit ribosomal protein L17 [K02879]
* PeribacterA2_0011: 50S ribosomal protein L22 [K02890]
* PeribacterA2_0798: 50S ribosomal protein L25 [K02897]
* PeribacterA2_0872: LSU ribosomal protein L28P [K02902]
* PeribacterA2_0714: large subunit ribosomal protein L31 [K02909]
* PeribacterA2_0018: large subunit ribosomal protein L5 [K02931]
* PeribacterA2_0657: 30S ribosomal protein S1 [K02945]
* PeribacterA2_0284: hypothetical protein [K02970]
* PeribacterA2_0012: 30S ribosomal protein S3 [K02982]

This pathway is Ribosome - Candidatus Peribacter riflensis.
KEGG pathway prf03010
Class: Genetic Information Processing > Translation
